16bestgem Fucus serratus MALE: palmitoleate biosynthesis I (from (5Z)-dodec-5-enoate)
Organism: Fucus serratus
9 reactions and 23 genes.

- a (5Z)-dodec-5-enoyl-[acp] + a malonyl-[acp] + H+ => a (7Z)-3-oxotetradec-7-enoyl-[acp] + a soluble [acyl-carrier protein] + CO2 in the cytosol. RXN-10654, encoded by (F_serratus_M_contig299_9653_1) or (F_serratus_M_contig2064_6309_1) or (F_serratus_M_contig2036_6183_1).
- a (7Z)-3-oxotetradec-7-enoyl-[acp] + NADPH + H+ => a (3R,7Z)-3-hydroxytetradec-7-enoyl-[acp] + NADP+ in the cytosol. RXN-10655, encoded by (F_serratus_M_contig3627_11567_1 and F_serratus_M_contig3627_11568_1 and F_serratus_M_contig2480_7906_1) or (F_serratus_M_contig75_18773_1 and F_serratus_M_contig75_18775_1) or (F_serratus_M_contig1207_1631_1) or (F_serratus_M_contig281_9043_1 and F_serratus_M_contig5413_15538_1) or (F_serratus_M_contig5157_15108_1 and F_serratus_M_contig2003_6033_1) or (F_serratus_M_contig6822_17881_1 and F_serratus_M_contig1207_1631_1) or (F_serratus_M_contig6822_17881_1) or (F_serratus_M_contig1257_1915_1) or (F_serratus_M_contig3627_11567_1 and F_serratus_M_contig2003_6033_1 and F_serratus_M_contig3627_11568_1 and F_serratus_M_contig5157_15108_1 and F_serratus_M_contig2480_7906_1) or (F_serratus_M_contig5659_15986_1).
- a (3R,7Z)-3-hydroxytetradec-7-enoyl-[acp] => a (2E,7Z)-tetradeca-2,7-dienoyl-[acp] + H2O in the cytosol. RXN-10656, encoded by F_serratus_M_contig326_10484_1.
- a (2E,7Z)-tetradeca-2,7-dienoyl-[acp] + NADH + H+ => a (7Z)-tetradec-7-enoyl-[acp] + NAD+ in the cytosol. RXN-10657, encoded by (F_serratus_M_contig21_6450_1) or (F_serratus_M_contig69_17967_1).
- a (7Z)-tetradec-7-enoyl-[acp] + a malonyl-[acp] + H+ => a (9Z)-3-oxohexadec-9-enoyl-[acp] + a soluble [acyl-carrier protein] + CO2 in the cytosol. RXN-10658, encoded by (F_serratus_M_contig299_9653_1) or (F_serratus_M_contig2064_6309_1) or (F_serratus_M_contig2036_6183_1).
- a (9Z)-3-oxohexadec-9-enoyl-[acp] + NADPH + H+ => a (3R,9Z)-3-hydroxyhexadec-9-enoyl-[acp] + NADP+ in the cytosol. RXN-10659, encoded by (F_serratus_M_contig281_9043_1 and F_serratus_M_contig5413_15538_1) or (F_serratus_M_contig3627_11567_1 and F_serratus_M_contig2003_6033_1 and F_serratus_M_contig3627_11568_1 and F_serratus_M_contig5157_15108_1 and F_serratus_M_contig2480_7906_1) or (F_serratus_M_contig75_18773_1 and F_serratus_M_contig75_18775_1) or (F_serratus_M_contig1207_1631_1) or (F_serratus_M_contig5659_15986_1) or (F_serratus_M_contig6822_17881_1) or (F_serratus_M_contig3627_11567_1 and F_serratus_M_contig3627_11568_1 and F_serratus_M_contig2480_7906_1) or (F_serratus_M_contig6822_17881_1 and F_serratus_M_contig1207_1631_1) or (F_serratus_M_contig5157_15108_1 and F_serratus_M_contig2003_6033_1) or (F_serratus_M_contig1257_1915_1).
- a (3R,9Z)-3-hydroxyhexadec-9-enoyl-[acp] => a (2E,9Z)-hexadeca-2,9-dienoyl-[acp] + H2O in the cytosol. RXN-10660, encoded by F_serratus_M_contig326_10484_1.
- NADH + a (2E,9Z)-hexadeca-2,9-dienoyl-[acp] + H+ => a palmitoleoyl-[acp] + NAD+ in the cytosol. RXN-10661, encoded by (F_serratus_M_contig69_17967_1) or (F_serratus_M_contig21_6450_1).
- a palmitoleoyl-[acp] + H2O => palmitoleate + a soluble [acyl-carrier protein] + H+ in the cytosol. RXN-9550, encoded by (F_serratus_M_contig287_9204_1 and F_serratus_M_contig206_6296_1) or (F_serratus_M_contig5_14767_1) or (F_serratus_M_contig577_16181_1) or (F_serratus_M_contig577_16181_1 and F_serratus_M_contig5_14767_1).